L-isoleucine biosynthesis in Streptococcus rubneri

Class: Amino-acid biosynthesis. Proteins placed by automatic annotation (unreviewed entries).

Sub-pathway: 2-oxobutanoate from L-threonine
Step 1 of 1: threonine ammonia-lyase (EC 4.3.1.19). Genes: ilvA (E5S68_09290, A0A4Z1DTH0)
  L-threonine = 2-oxobutanoate + NH4(+) [RHEA:22108]

Sub-pathway: L-isoleucine from 2-oxobutanoate
Step 1 of 4: acetolactate synthase (EC 2.2.1.6). Genes: ilvN (E5S68_09280, A0A4Z1DSP8), E5S68_09275 (A0A4Z1DWA0)
  2 pyruvate + H(+) = (2S)-2-acetolactate + CO2 [RHEA:25249]
Step 2 of 4: ketol-acid reductoisomerase (NADP(+)) (EC 1.1.1.86); ketol-acid reductoisomerase [NAD(P)(+)] (EC 1.1.1.383). Genes: ilvC (E5S68_09285, A0A4Z1DTR3)
  (2R)-2,3-dihydroxy-3-methylbutanoate + NADP(+) = (2S)-2-acetolactate + NADPH + H(+) [RHEA:22068]
  (2R,3R)-2,3-dihydroxy-3-methylpentanoate + NADP(+) = (S)-2-ethyl-2-hydroxy-3-oxobutanoate + NADPH + H(+) [RHEA:13493]
Step 3 of 4: dihydroxy-acid dehydratase (EC 4.2.1.9). Genes: ilvD (E5S68_10195, A0A4Z1DSP4)
  (2R,3R)-2,3-dihydroxy-3-methylpentanoate = (S)-3-methyl-2-oxopentanoate + H2O [RHEA:27694]
  (2R)-2,3-dihydroxy-3-methylbutanoate = 3-methyl-2-oxobutanoate + H2O [RHEA:24809]
Step 4 of 4: branched-chain-amino-acid transaminase (EC 2.6.1.42). Genes: E5S68_02405 (A0A4Z1DUV2)
  L-valine + 2-oxoglutarate = 3-methyl-2-oxobutanoate + L-glutamate [RHEA:24813]
  L-leucine + 2-oxoglutarate = 4-methyl-2-oxopentanoate + L-glutamate [RHEA:18321]
  L-isoleucine + 2-oxoglutarate = (S)-3-methyl-2-oxopentanoate + L-glutamate [RHEA:24801]
